Organism: Clostridium thermobutyricum. Proteins placed by automatic annotation (unreviewed entries).

Sub-pathway: L-cysteine from L-serine
Step 1 of 2: serine O-acetyltransferase (EC 2.3.1.30). Genes: HMPREF1092_01830 (N9WI64)
  L-serine + acetyl-CoA = O-acetyl-L-serine + CoA [RHEA:24560]
Step 2 of 2: cysteine synthase (EC 2.5.1.47). Genes: HMPREF1092_01831 (N9WHP8)
  O-acetyl-L-serine + hydrogen sulfide = L-cysteine + acetate [RHEA:14829]

Pathway: L-cysteine biosynthesis (amino-acid biosynthesis) in Clostridium thermobutyricum.
